N(7)-methylguanine-tRNA biosynthesis in Paenibacillus albiflavus

Class: tRNA modification. Proteins placed by automatic annotation (unreviewed entries).

Member: tRNA (guanine(46)-N(7))-methyltransferase (EC 2.1.1.33). Genes: trmB (E0485_19575, A0A4R4E6H8)
  guanosine(46) in tRNA + S-adenosyl-L-methionine = N(7)-methylguanosine(46) in tRNA + S-adenosyl-L-homocysteine [RHEA:42708]
